One subsystem of AGORA2 Streptococcus gordonii str Challis substr CH1, a genome-scale metabolic model of Streptococcus gordonii str Challis substr CH1, version 2.01: 3 reactions and 2 genes.

1. 6, 7-Dihydropteridine Reductase, EC 1.5.1.34
   6,7-dihydrobiopterin + H+ + NADH => NAD+ + 5,6,7,8-tetrahydrobiopterin  (cytosol)
   Genes: g.1638.peg.1956

2. GTP Cyclohydrolase I, EC 3.5.4.16
   GTP + H2O => 7,8-dihydroneopterin 3-triphosphate(4-) + Formate + H+  (cytosol)
   Genes: 467705.9.1847_1.peg

3. NADPH:6, 7-Dihydropteridine Oxidoreductase Ec:1.5.1.34
   6,7-dihydrobiopterin + H+ + NADPH => NADP+ + 5,6,7,8-tetrahydrobiopterin  (cytosol)
   Genes: g.1638.peg.1956

Genes: g.1638.peg.1956, 467705.9.1847_1.peg

Subsystem: Tetrahydrobiopterin metabolism